Mannose type O-glycan biosynthesis - Brachybacterium faecium
KEGG pathway bfa00515
Organism: Brachybacterium faecium (Prokaryotes > Bacteria > Actinomycetota > Brachybacterium)
Genes are placed on KEGG's reference pathway by orthology. The organism may not use every step.
Class: Metabolism > Glycan biosynthesis and metabolism

[Reactions]
* Dolichyl phosphate D-mannose + [Protein]-L-serine => (Man)1 (Ser/Thr)1. Dolichyl phosphate D-mannose + [Protein]-L-serine <=> Dolichyl phosphate + G13027 (R07620, EC 2.4.1.109). Catalysed by dolichyl-phosphate-mannose-protein mannosyltransferase: Bfae_13260.
